# Pentose phosphate pathway - Henningerozyma blattae
KEGG pathway tbl00030
Organism: Henningerozyma blattae (Eukaryotes > Fungi > Ascomycetes > Saccharomycetes)
Derived from the reference map by orthology, which does not show that the pathway is active here.
Class: Metabolism > Carbohydrate metabolism

Pentose phosphate pathway (Pentose phosphate cycle) (module M00004, complete in this genome)
1. beta-D-Glucose 6-phosphate => D-Glucono-1,5-lactone 6-phosphate. beta-D-Glucose 6-phosphate + NADP+ <=> D-Glucono-1,5-lactone 6-phosphate + NADPH + H+ (R02736, EC 1.1.1.363, 1.1.1.49). Catalysed by glucose-6-phosphate 1-dehydrogenase: TBLA0G00130 (TBLA_0G00130). Alternatively: beta-D-Glucose 6-phosphate + NAD+ <=> D-Glucono-1,5-lactone 6-phosphate + NADH + H+ (R10907, EC 1.1.1.363). Catalysed by glucose-6-phosphate 1-dehydrogenase: TBLA0G00130.
2. D-Glucono-1,5-lactone 6-phosphate => 6-Phospho-D-gluconate. D-Glucono-1,5-lactone 6-phosphate + H2O <=> 6-Phospho-D-gluconate (R02035, EC 3.1.1.31). Catalysed by 6-phosphogluconolactonase: TBLA0C06580 (TBLA_0C06580), TBLA0I02430 (TBLA_0I02430), TBLA0F04150 (TBLA_0F04150).
3. 6-Phospho-D-gluconate => D-Ribulose 5-phosphate. 6-Phospho-D-gluconate + NADP+ <=> D-Ribulose 5-phosphate + CO2 + NADPH + H+ (R01528, EC 1.1.1.44). Catalysed by 6-phosphogluconate dehydrogenase: TBLA0C06670 (TBLA_0C06670). Alternatively: 6-Phospho-D-gluconate + NAD+ <=> D-Ribulose 5-phosphate + CO2 + NADH + H+ (R10221, EC 1.1.1.343). Catalysed by 6-phosphogluconate dehydrogenase: TBLA0C06670.
4. D-Ribulose 5-phosphate <=> D-Xylulose 5-phosphate (R01529, EC 5.1.3.1). Catalysed by ribulose-phosphate 3-epimerase: TBLA0B07780 (TBLA_0B07780).
5. From the product of step 3: D-Ribulose 5-phosphate <=> D-Ribose 5-phosphate. D-Ribose 5-phosphate <=> D-Ribulose 5-phosphate (R01056, EC 5.3.1.6). Catalysed by ribose 5-phosphate isomerase A: TBLA0B01785 (TBLA_0B01785), TBLA0B01470 (TBLA_0B01470).
6. D-Ribose 5-phosphate + D-Xylulose 5-phosphate <=> Sedoheptulose 7-phosphate + D-Glyceraldehyde 3-phosphate. Sedoheptulose 7-phosphate + D-Glyceraldehyde 3-phosphate <=> D-Ribose 5-phosphate + D-Xylulose 5-phosphate (R01641, EC 2.2.1.1). Catalysed by transketolase: TBLA0H01480 (TBLA_0H01480).
7. Sedoheptulose 7-phosphate + D-Glyceraldehyde 3-phosphate <=> D-Erythrose 4-phosphate + D-Fructose 6-phosphate (R08575, EC 2.2.1.2). Catalysed by transaldolase: TBLA0A08400 (TBLA_0A08400).
8. D-Erythrose 4-phosphate + D-Xylulose 5-phosphate <=> D-Fructose 6-phosphate + D-Glyceraldehyde 3-phosphate. D-Fructose 6-phosphate + D-Glyceraldehyde 3-phosphate <=> D-Erythrose 4-phosphate + D-Xylulose 5-phosphate (R01067, EC 2.2.1.1). Catalysed by transketolase: TBLA0H01480.
9. D-Fructose 6-phosphate <=> alpha-D-Glucose 6-phosphate. alpha-D-Glucose 6-phosphate <=> D-Fructose 6-phosphate (R13199, EC 5.3.1.9). Catalysed by glucose-6-phosphate isomerase: TBLA0H03640 (TBLA_0H03640).
10. alpha-D-Glucose 6-phosphate <=> beta-D-Glucose 6-phosphate (R02739, EC 5.3.1.9). Catalysed by glucose-6-phosphate isomerase: TBLA0H03640.

Formaldehyde assimilation, ribulose monophosphate pathway (module M00345, partly present)
1. D-Ribulose 5-phosphate + Formaldehyde <=> D-arabino-Hex-3-ulose 6-phosphate. Reaction R05338. No gene is listed for this step.
2. D-arabino-Hex-3-ulose 6-phosphate <=> D-Fructose 6-phosphate. Reaction R05339. No gene is listed for this step.
3. D-Fructose 6-phosphate => D-Fructose 1,6-bisphosphate. ATP + D-Fructose 6-phosphate <=> ADP + D-Fructose 1,6-bisphosphate (R00756, EC 2.7.1.11). Catalysed by 6-phosphofructokinase 1: TBLA0G01660 (TBLA_0G01660), TBLA0B05760 (TBLA_0B05760).
4. D-Fructose 1,6-bisphosphate <=> D-Glyceraldehyde 3-phosphate. D-Fructose 1,6-bisphosphate <=> Glycerone phosphate + D-Glyceraldehyde 3-phosphate (R01068, EC 4.1.2.13). Catalysed by fructose-bisphosphate aldolase, class II: TBLA0G01820 (TBLA_0G01820), TBLA0H02680 (TBLA_0H02680).

Further reactions
D-Ribose 5-phosphate <=> 5-Phospho-alpha-D-ribose 1-diphosphate. ATP + D-Ribose 5-phosphate <=> AMP + 5-Phospho-alpha-D-ribose 1-diphosphate (R01049, EC 2.7.6.1). Catalysed by ribose-phosphate pyrophosphokinase: TBLA0D00610 (TBLA_0D00610), TBLA0G02320 (TBLA_0G02320), TBLA0I03110 (TBLA_0I03110), TBLA0I01500 (TBLA_0I01500), TBLA0C02110 (TBLA_0C02110), TBLA0F00830 (TBLA_0F00830).
D-Fructose 1,6-bisphosphate => D-Fructose 6-phosphate. D-Fructose 1,6-bisphosphate + H2O <=> D-Fructose 6-phosphate + Orthophosphate (R00762, EC 3.1.3.11). Catalysed by fructose-1,6-bisphosphatase I: TBLA0A08140 (TBLA_0A08140).
alpha-D-Glucose 6-phosphate <=> beta-D-Fructose 6-phosphate (R02740, EC 5.3.1.9). Catalysed by glucose-6-phosphate isomerase: TBLA0H03640.
D-Gluconic acid => 6-Phospho-D-gluconate. ATP + D-Gluconic acid <=> ADP + 6-Phospho-D-gluconate (R01737, EC 2.7.1.12). Catalysed by gluconokinase: TBLA0A01650 (TBLA_0A01650).
D-Ribose <=> D-Ribose 5-phosphate. ATP + D-Ribose <=> ADP + D-Ribose 5-phosphate (R01051, EC 2.7.1.15). Catalysed by ribokinase: TBLA0J00610 (TBLA_0J00610).
alpha-D-Ribose 1-phosphate <=> D-Ribose 5-phosphate (R01057, EC 5.4.2.2). Catalysed by phosphoglucomutase: TBLA0B09010 (TBLA_0B09010), TBLA0B03250 (TBLA_0B03250), TBLA0I01380 (TBLA_0I01380).
Deoxyribose <=> 2-Deoxy-D-ribose 5-phosphate. 2-Deoxy-D-ribose 5-phosphate + ADP <=> Deoxyribose + ATP (R02750, EC 2.7.1.15). Catalysed by ribokinase: TBLA0J00610.

Modules complete in this genome
Pentose phosphate pathway (Pentose phosphate cycle) (M00004)
PRPP biosynthesis, ribose-5P => PRPP (M00005)
Pentose phosphate pathway, oxidative phase, glucose-6P => ribulose-5P (M00006)
Pentose phosphate pathway, non-oxidative phase, fructose-6P => ribose-5P (M00007)
